One subsystem of AGORA2 Actinomyces timonensis DSM 23838, a genome-scale metabolic model of Actinomyces timonensis DSM 23838, version 2.01: 7 reactions and 6 genes.

reaction | equation | compartment | EC | gene rule | PMID
hydroxyethylthiazole kinase | 4-Methyl-5-(2-hydroxyethyl)-thiazole + ATP → 4-Methyl-5-(2-phosphoethyl)-thiazole + ADP + H+ | cytosol | 2.7.1.50 | A1QA_RS0108330 | -
thiamine-phosphate diphosphorylase | 2-Methyl-4-amino-5-hydroxymethylpyrimidine diphosphate + 4-Methyl-5-(2-phosphoethyl)-thiazole + H+ → Diphosphate + Thiamin monophosphate | cytosol | 2.5.1.3 | A1QA_RS0108335 | -
thiamine-phosphate kinase | ATP + Thiamin monophosphate → ADP + Thiamine diphosphate | cytosol | 2.7.4.16 | A1QA_RS0107625 | -
hydroxymethylpyrimidine kinase (ATP) | 4-Amino-5-hydroxymethyl-2-methylpyrimidine + ATP → 4-Amino-2-methyl-5-phosphomethylpyrimidine + ADP + H+ | cytosol | 2.7.1.49 | A1QA_RS0108340 | -
phosphomethylpyrimidine kinase | 4-Amino-2-methyl-5-phosphomethylpyrimidine + ATP → 2-Methyl-4-amino-5-hydroxymethylpyrimidine diphosphate + ADP | cytosol | 2.7.4.7 | A1QA_RS0108340 | -
thiazole phosphate synthesis | ATP + L-cysteine + 1-deoxy-D-xylulose 5-phosphate + L-tyrosine → 4-Hydroxy-benzyl alcohol + 4-Methyl-5-(2-phosphoethyl)-thiazole + L-alanine + AMP + CO2 + H2O + H+ + Diphosphate | cytosol | - | A1QA_RS0108955 and unknown genes and A1QA_RS12955 and unknown gene | -
Thiamin Pyrophosphokinase (Ec 2.7.6.2) | ATP + Thiamin → AMP + H+ + Thiamine diphosphate | cytosol | 2.7.6.2 | - | -

Genes: A1QA_RS0108330, A1QA_RS0108340, A1QA_RS0108955, A1QA_RS12955, A1QA_RS0107625, A1QA_RS0108335

Subsystem: Thiamine metabolism